L-valine biosynthesis in Chitinophaga agri

Class: Amino-acid biosynthesis. Proteins placed by automatic annotation (unreviewed entries).

Sub-pathway: L-valine from pyruvate
Step 1 of 4: acetolactate synthase (EC 2.2.1.6). Genes: ilvN (GWR21_25025, A0A6B9ZK15), ilvB (GWR21_25020, A0A6B9ZQX2)
  2 pyruvate + H(+) = (2S)-2-acetolactate + CO2 [RHEA:25249]
Step 3 of 4: dihydroxy-acid dehydratase (EC 4.2.1.9). Genes: ilvD (GWR21_25015, A0A6B9ZM80)
  (2R)-2,3-dihydroxy-3-methylbutanoate = 3-methyl-2-oxobutanoate + H2O [RHEA:24809]
  (2R,3R)-2,3-dihydroxy-3-methylpentanoate = (S)-3-methyl-2-oxopentanoate + H2O [RHEA:27694]
Step 4 of 4: branched-chain-amino-acid transaminase (EC 2.6.1.42). Genes: GWR21_23430 (A0A6B9ZPV9)
  L-leucine + 2-oxoglutarate = 4-methyl-2-oxopentanoate + L-glutamate [RHEA:18321]
  L-valine + 2-oxoglutarate = 3-methyl-2-oxobutanoate + L-glutamate [RHEA:24813]
  L-isoleucine + 2-oxoglutarate = (S)-3-methyl-2-oxopentanoate + L-glutamate [RHEA:24801]
Step 4 of 4: branched-chain-amino-acid transaminase (EC 2.6.1.42). Genes: ilvE (GWR21_25010, A0A6B9ZJW1)
  L-valine + 2-oxoglutarate = 3-methyl-2-oxobutanoate + L-glutamate [RHEA:24813]
  L-isoleucine + 2-oxoglutarate = (S)-3-methyl-2-oxopentanoate + L-glutamate [RHEA:24801]
  L-leucine + 2-oxoglutarate = 4-methyl-2-oxopentanoate + L-glutamate [RHEA:18321]

Not placed at a step:
Other members. Genes: ilvC (GWR21_25030, A0A6B9ZPV6)
